Glutamate metabolism in Clostridium akagii DSM 12554
Subsystem of EMBL GEMs Clostridium akagii DSM 12554, a genome-scale metabolic model of Clostridium akagii DSM 12554. It holds 3 reactions and 4 genes.
The model file names no subsystems; reactions are grouped by the subsystem or pathway that their identifiers have in BiGG, VMH, KEGG or MetaCyc, so a group may be only a fragment of its pathway.

1. Glutamine synthetase (GLNS), EC 6.3.1.2
   ATP + L-Glutamate + Ammonium -> ADP + L-Glutamine + H+ + Phosphate  (cytosol)
   Genes: WP_026881799.1

2. Glutamate synthase (NADPH) (GLUSy), EC 1.4.1.13
   2-Oxoglutarate + L-Glutamine + H+ + NADPH -> 2 L-Glutamate + NADP+  (cytosol)
   Genes: WP_026884321.1 and WP_026884322.1

3. Glutamate Decarboxylase (GLUDC), EC 4.1.1.15
   L-Glutamate + H+ -> 4-Aminobutanoate + CO2  (cytosol)
   Genes: WP_026882186.1

Genes: WP_026881799.1, WP_026882186.1, WP_026884321.1, WP_026884322.1